MapMan bin: Photosynthesis > photophosphorylation > photosystem II > PS-II complex > component PsbY
Species: Punica granatum
Database: MapMan bin assignment (PLAZA 5.0)
Identifier: 1.1.1.2.13
Parent bin: Photosynthesis > photophosphorylation > photosystem II > PS-II complex

Genes assigned to this bin (1):
- PGR102G3304
